Pathway: Lipoic acid metabolism - Bacillus tropicus
KEGG pathway btro00785
Organism: Bacillus tropicus (Prokaryotes > Bacteria > Bacilli > Bacillus)
Genes are placed on KEGG's reference pathway by orthology. The organism may not use every step.
Only part of this genome's gene assignments is listed here.
Class: Metabolism > Metabolism of cofactors and vitamins

Pyruvate oxidation, pyruvate => acetyl-CoA (module M00307, complete in this genome)
Step 1: Pyruvate + Thiamin diphosphate => 2-(alpha-Hydroxyethyl)thiamine diphosphate. Pyruvate + Thiamin diphosphate <=> 2-(alpha-Hydroxyethyl)thiamine diphosphate + CO2 (R00014, EC 1.2.4.1). Catalysed by pyruvate dehydrogenase E1 component subunit alpha: pdhA (FJR70_13585); pyruvate dehydrogenase E1 component subunit beta: pdhB (FJR70_13580).
Step 2: 2-(alpha-Hydroxyethyl)thiamine diphosphate + Enzyme N6-(lipoyl)lysine <=> [Dihydrolipoyllysine-residue acetyltransferase] S-acetyldihydrolipoyllysine + Thiamin diphosphate (R03270, EC 1.2.4.1). Catalysed by pyruvate dehydrogenase E1 component subunit alpha: pdhA; pyruvate dehydrogenase E1 component subunit beta: pdhB.
Step 3: [Dihydrolipoyllysine-residue acetyltransferase] S-acetyldihydrolipoyllysine => Acetyl-CoA + Enzyme N6-(dihydrolipoyl)lysine. Acetyl-CoA + Enzyme N6-(dihydrolipoyl)lysine <=> CoA + [Dihydrolipoyllysine-residue acetyltransferase] S-acetyldihydrolipoyllysine (R02569, EC 2.3.1.12). Catalysed by pyruvate dehydrogenase E2 component (dihydrolipoyllysine-residue acetyltransferase): FJR70_05300, pdhC (FJR70_13575).
- Alternative to steps 1-3: Pyruvate => Acetyl-CoA. Pyruvate + CoA + NAD+ <=> Acetyl-CoA + CO2 + NADH + H+ (R00209, EC 1.2.1.104). Catalysed by pyruvate dehydrogenase E1 component subunit alpha: pdhA; pyruvate dehydrogenase E1 component subunit beta: pdhB; dihydrolipoyl dehydrogenase: lpdA (FJR70_05305), lpdA (FJR70_13570), lpdA (FJR70_14580); pyruvate dehydrogenase E2 component (dihydrolipoyllysine-residue acetyltransferase): FJR70_05300, pdhC.
Step 4: Enzyme N6-(dihydrolipoyl)lysine <=> Enzyme N6-(lipoyl)lysine. Enzyme N6-(dihydrolipoyl)lysine + NAD+ <=> Enzyme N6-(lipoyl)lysine + NADH + H+ (R07618, EC 1.8.1.4). Catalysed by dihydrolipoyl dehydrogenase: lpdA.

Glycine cleavage system (module M00621, complete in this genome)
Step 1: Glycine + Lipoylprotein <=> [Protein]-S8-aminomethyldihydrolipoyllysine + CO2 (R03425, EC 1.4.4.2). Catalysed by glycine cleavage system P protein (glycine dehydrogenase) subunit 1: gcvPA (FJR70_14925); glycine cleavage system P protein (glycine dehydrogenase) subunit 2: gcvPB (FJR70_14920).
Step 2: [Protein]-S8-aminomethyldihydrolipoyllysine + Tetrahydrofolate <=> Dihydrolipoylprotein + 5,10-Methylenetetrahydrofolate + Ammonia (R04125, EC 2.1.2.10). Catalysed by glycine cleavage system T protein (aminomethyltransferase): gcvT (FJR70_14930).
Step 3: Dihydrolipoylprotein <=> Lipoylprotein. Dihydrolipoylprotein + NAD+ <=> Lipoylprotein + NADH + H+ (R03815, EC 1.8.1.4). Catalysed by dihydrolipoyl dehydrogenase: lpdA.
Step 4: From the substrate of step 2: Glycine + Tetrahydrofolate => Ammonia + 5,10-Methylenetetrahydrofolate. Glycine + Tetrahydrofolate + NAD+ <=> 5,10-Methylenetetrahydrofolate + Ammonia + CO2 + NADH + H+ (R01221, EC 1.4.1.27). Catalysed by glycine cleavage system P protein (glycine dehydrogenase) subunit 1: gcvPA; glycine cleavage system P protein (glycine dehydrogenase) subunit 2: gcvPB; dihydrolipoyl dehydrogenase: lpdA; glycine cleavage system T protein (aminomethyltransferase): gcvT; glycine cleavage system H protein: gcvH (FJR70_19185).

Lipoic acid biosynthesis, animals and bacteria, octanoyl-ACP => dihydrolipoyl-H => dihydrolipoyl-E2 (module M00883, complete in this genome)
Step 1: Octanoyl-[acp] => [Glycine cleavage system H]-N6-octanoyl-L-lysine. Octanoyl-[acp] + Glycine cleavage system H <=> [Glycine cleavage system H]-N6-octanoyl-L-lysine + Acyl-carrier protein (R12428, EC 2.3.1.181). Catalysed by lipoyl(octanoyl) transferase: FJR70_14830.
Step 2: [Glycine cleavage system H]-N6-octanoyl-L-lysine => Dihydrolipoylprotein. [Glycine cleavage system H]-N6-octanoyl-L-lysine + [Fe-S] cluster scaffold protein carrying a [4Fe-4S]2+ cluster + 2 S-Adenosyl-L-methionine + 2 Reduced [2Fe-2S] ferredoxin + 8 H+ <=> Dihydrolipoylprotein + [Fe-S] cluster scaffold protein + 2 Hydrogen sulfide + 4 Fe2+ + 2 L-Methionine + 2 5'-Deoxyadenosine + 2 Oxidized [2Fe-2S] ferredoxin (R12424, EC 2.8.1.8). Catalysed by lipoyl synthase: lipA (FJR70_19085).
Step 3: Dihydrolipoylprotein => Enzyme N6-(dihydrolipoyl)lysine. Dihydrolipoylprotein + Lipoyl-carrier protein E2 <=> Glycine cleavage system H + Enzyme N6-(dihydrolipoyl)lysine (R12432, EC 2.3.1.204). Catalysed by lipoyl-[GcvH]:protein N-lipoyltransferase: FJR70_21075.

Further reactions
- [Lipoyl-carrier protein E2]-N6-octanoyl-L-lysine => Enzyme N6-(dihydrolipoyl)lysine. [Lipoyl-carrier protein E2]-N6-octanoyl-L-lysine + [Fe-S] cluster scaffold protein carrying a [4Fe-4S]2+ cluster + 2 S-Adenosyl-L-methionine + 2 Reduced [2Fe-2S] ferredoxin + 8 H+ <=> Enzyme N6-(dihydrolipoyl)lysine + [Fe-S] cluster scaffold protein + 2 Hydrogen sulfide + 4 Fe2+ + 2 L-Methionine + 2 5'-Deoxyadenosine + 2 Oxidized [2Fe-2S] ferredoxin (R12423, EC 2.8.1.8). Catalysed by lipoyl synthase: lipA.
- Links Enzyme N6-(dihydrolipoyl)lysine + 2-Methylpropanoyl-CoA and [Dihydrolipoyllysine-residue (2-methylpropanoyl)transferase] S-(2-methylpropanoyl)dihydrolipoyllysine. 2-Methylpropanoyl-CoA + Enzyme N6-(dihydrolipoyl)lysine <=> CoA + [Dihydrolipoyllysine-residue (2-methylpropanoyl)transferase] S-(2-methylpropanoyl)dihydrolipoyllysine (R02662, EC 2.3.1.168). Catalysed by 2-oxoisovalerate dehydrogenase E2 component (dihydrolipoyl transacylase): FJR70_14565.
- Links Enzyme N6-(dihydrolipoyl)lysine + (S)-2-Methylbutanoyl-CoA and [Dihydrolipoyllysine-residue (2-methylpropanoyl)transferase] S-(2-methylbutanoyl)dihydrolipoyllysine. (S)-2-Methylbutanoyl-CoA + Enzyme N6-(dihydrolipoyl)lysine <=> CoA + [Dihydrolipoyllysine-residue (2-methylpropanoyl)transferase] S-(2-methylbutanoyl)dihydrolipoyllysine (R03174, EC 2.3.1.168). Catalysed by 2-oxoisovalerate dehydrogenase E2 component (dihydrolipoyl transacylase): FJR70_14565.
- Links Enzyme N6-(dihydrolipoyl)lysine + 3-Methylbutanoyl-CoA and [Dihydrolipoyllysine-residue (2-methylpropanoyl)transferase] S-(3-methylbutanoyl)dihydrolipoyllysine. 3-Methylbutanoyl-CoA + Enzyme N6-(dihydrolipoyl)lysine <=> CoA + [Dihydrolipoyllysine-residue (2-methylpropanoyl)transferase] S-(3-methylbutanoyl)dihydrolipoyllysine (R04097, EC 2.3.1.168). Catalysed by 2-oxoisovalerate dehydrogenase E2 component (dihydrolipoyl transacylase): FJR70_14565.
- 2-Oxoglutarate + Thiamin diphosphate => 3-Carboxy-1-hydroxypropyl-ThPP. 2-Oxoglutarate + Thiamin diphosphate <=> 3-Carboxy-1-hydroxypropyl-ThPP + CO2 (R00621, EC 1.2.4.2). Catalysed by 2-oxoglutarate dehydrogenase E1 component: odhA (FJR70_28500).
- 3-Carboxy-1-hydroxypropyl-ThPP + Enzyme N6-(lipoyl)lysine <=> [Dihydrolipoyllysine-residue succinyltransferase] S-succinyldihydrolipoyllysine + Thiamin diphosphate (R03316, EC 1.2.4.2). Catalysed by 2-oxoglutarate dehydrogenase E1 component: odhA.
- Links Thiamin diphosphate + 3-Methyl-2-oxobutanoic acid and 2-Methyl-1-hydroxypropyl-ThPP. 3-Methyl-2-oxobutanoic acid + Thiamin diphosphate <=> 2-Methyl-1-hydroxypropyl-ThPP + CO2 (R07599, EC 1.2.4.4). Catalysed by 2-oxoisovalerate dehydrogenase E1 component subunit alpha: bfmBAA (FJR70_14575); 2-oxoisovalerate dehydrogenase E1 component subunit beta: bfmBAB (FJR70_14570).
- Links 2-Methyl-1-hydroxypropyl-ThPP + Enzyme N6-(lipoyl)lysine and Thiamin diphosphate + [Dihydrolipoyllysine-residue (2-methylpropanoyl)transferase] S-(2-methylpropanoyl)dihydrolipoyllysine. 2-Methyl-1-hydroxypropyl-ThPP + Enzyme N6-(lipoyl)lysine <=> [Dihydrolipoyllysine-residue (2-methylpropanoyl)transferase] S-(2-methylpropanoyl)dihydrolipoyllysine + Thiamin diphosphate (R07600, EC 1.2.4.4). Catalysed by 2-oxoisovalerate dehydrogenase E1 component subunit alpha: bfmBAA; 2-oxoisovalerate dehydrogenase E1 component subunit beta: bfmBAB.
- Links Thiamin diphosphate + 4-Methyl-2-oxopentanoate and 3-Methyl-1-hydroxybutyl-ThPP. 4-Methyl-2-oxopentanoate + Thiamin diphosphate <=> 3-Methyl-1-hydroxybutyl-ThPP + CO2 (R07601, EC 1.2.4.4). Catalysed by 2-oxoisovalerate dehydrogenase E1 component subunit alpha: bfmBAA; 2-oxoisovalerate dehydrogenase E1 component subunit beta: bfmBAB.
- Links 3-Methyl-1-hydroxybutyl-ThPP + Enzyme N6-(lipoyl)lysine and Thiamin diphosphate + [Dihydrolipoyllysine-residue (2-methylpropanoyl)transferase] S-(3-methylbutanoyl)dihydrolipoyllysine. 3-Methyl-1-hydroxybutyl-ThPP + Enzyme N6-(lipoyl)lysine <=> [Dihydrolipoyllysine-residue (2-methylpropanoyl)transferase] S-(3-methylbutanoyl)dihydrolipoyllysine + Thiamin diphosphate (R07602, EC 1.2.4.4). Catalysed by 2-oxoisovalerate dehydrogenase E1 component subunit alpha: bfmBAA; 2-oxoisovalerate dehydrogenase E1 component subunit beta: bfmBAB.
- Links Thiamin diphosphate + (S)-3-Methyl-2-oxopentanoic acid and 2-Methyl-1-hydroxybutyl-ThPP. (S)-3-Methyl-2-oxopentanoic acid + Thiamin diphosphate <=> 2-Methyl-1-hydroxybutyl-ThPP + CO2 (R07603, EC 1.2.4.4). Catalysed by 2-oxoisovalerate dehydrogenase E1 component subunit alpha: bfmBAA; 2-oxoisovalerate dehydrogenase E1 component subunit beta: bfmBAB.
- Links 2-Methyl-1-hydroxybutyl-ThPP + Enzyme N6-(lipoyl)lysine and Thiamin diphosphate + [Dihydrolipoyllysine-residue (2-methylpropanoyl)transferase] S-(2-methylbutanoyl)dihydrolipoyllysine. 2-Methyl-1-hydroxybutyl-ThPP + Enzyme N6-(lipoyl)lysine <=> [Dihydrolipoyllysine-residue (2-methylpropanoyl)transferase] S-(2-methylbutanoyl)dihydrolipoyllysine + Thiamin diphosphate (R07604, EC 1.2.4.4). Catalysed by 2-oxoisovalerate dehydrogenase E1 component subunit alpha: bfmBAA; 2-oxoisovalerate dehydrogenase E1 component subunit beta: bfmBAB.
- [Dihydrolipoyllysine-residue succinyltransferase] S-glutaryldihydrolipoyllysine => Enzyme N6-(dihydrolipoyl)lysine + Glutaryl-CoA. Glutaryl-CoA + Enzyme N6-(dihydrolipoyl)lysine <=> CoA + [Dihydrolipoyllysine-residue succinyltransferase] S-glutaryldihydrolipoyllysine (R02571, EC 2.3.1.61). Catalysed by 2-oxoglutarate dehydrogenase E2 component (dihydrolipoamide succinyltransferase): odhB (FJR70_28495).
- [Dihydrolipoyllysine-residue succinyltransferase] S-succinyldihydrolipoyllysine => Succinyl-CoA + Enzyme N6-(dihydrolipoyl)lysine. Succinyl-CoA + Enzyme N6-(dihydrolipoyl)lysine <=> CoA + [Dihydrolipoyllysine-residue succinyltransferase] S-succinyldihydrolipoyllysine (R02570, EC 2.3.1.61). Catalysed by 2-oxoglutarate dehydrogenase E2 component (dihydrolipoamide succinyltransferase): odhB.
- (R)-Lipoate => Lipoyl-AMP. ATP + (R)-Lipoate <=> Diphosphate + Lipoyl-AMP (R07770, EC 6.3.1.20). Catalysed by lipoate---protein ligase: FJR70_27670.
- Octanoic acid => [Lipoyl-carrier protein E2]-N6-octanoyl-L-lysine. ATP + Octanoic acid + Lipoyl-carrier protein E2 <=> [Lipoyl-carrier protein E2]-N6-octanoyl-L-lysine + AMP + Diphosphate (R12429, EC 6.3.1.20). Catalysed by lipoate---protein ligase: FJR70_27670.
- (R)-Lipoate => Lipoylprotein. ATP + (R)-Lipoate + Glycine cleavage system H <=> Lipoylprotein + AMP + Diphosphate (R12433, EC 6.3.1.20). Catalysed by lipoate---protein ligase: FJR70_27670.
- Dihydrolipoate => Dihydrolipoyl-AMP. ATP + Dihydrolipoate <=> Dihydrolipoyl-AMP + Diphosphate (R12434). Catalysed by lipoate---protein ligase: FJR70_27670.
- (R)-Lipoate => Enzyme N6-(lipoyl)lysine. ATP + (R)-Lipoate + Lipoyl-carrier protein E2 <=> Enzyme N6-(lipoyl)lysine + AMP + Diphosphate (R12449, EC 6.3.1.20). Catalysed by lipoate---protein ligase: FJR70_27670.

Modules complete in this genome
- Glycine cleavage system (M00621)
- Pyruvate oxidation, pyruvate => acetyl-CoA (M00307)
- Lipoic acid biosynthesis, animals and bacteria, octanoyl-ACP => dihydrolipoyl-H => dihydrolipoyl-E2 (M00883)
